One subsystem of EMBL GEMs Halioglobus pacificus RR3 57, a genome-scale metabolic model of Halioglobus pacificus RR3 57: 169 reactions and 23 genes (part 2 of 2).
The model file names no subsystems; reactions are grouped by the subsystem or pathway that their identifiers have in BiGG, VMH, KEGG or MetaCyc, so a group may be only a fragment of its pathway.

89. 2-acyl-glycerophospho-ethanolamine acyltransferase (n-C18:1)
   2-Acyl-sn-glycero-3-phosphoethanolamine (n-C18:1) + ATP + Octadecenoate (n-C18:1) => AMP + Phosphatidylethanolamine (dioctadec-11-enoyl, n-C18:1) + Diphosphate  (cytosol)
   Genes: WP_076000812.1 or WP_076001251.1

90. 2-acyl-glycerophospho-glycerol acyltransferase (n-C18:1)
   2-Acyl-sn-glycero-3-phosphoglycerol (n-C18:1) + ATP + Octadecenoate (n-C18:1) => AMP + Phosphatidylglycerol (dioctadec-11-enoyl, n-C18:1) + Diphosphate  (cytosol)
   Genes: WP_076000812.1 or WP_076001251.1

91. Phosphatidylglycerol phosphate phosphatase (periplasm, n-C14:0), EC 3.1.3.27
   H2O + Phosphatidylglycerophosphate (didodecanoyl, n-C12:0) => Phosphatidylglycerol (didodecanoyl, n-C12:0) + Phosphate  (periplasm)
   Genes: WP_075999121.1

92. Cardiolipin synthase (periplasmic, n-C12:0)
   2 Phosphatidylglycerol (didodecanoyl, n-C12:0) <=> Cardiolipin (tetradodecanoyl, n-C12:0) + Glycerol  (periplasm)
   Genes: WP_084179633.1 or WP_084179742.1

93. Cardiolipin hydrolase (periplasm, n-C12:0)
   Cardiolipin (tetradodecanoyl, n-C12:0) + H2O => H+ + 1,2-didodecanoyl-sn-glycerol 3-phosphate + Phosphatidylglycerol (didodecanoyl, n-C12:0)  (periplasm)

94. Phospholipase A2 (phosphatidate, n-C12:0) (periplasm), EC 3.1.1.4
   H2O + 1,2-didodecanoyl-sn-glycerol 3-phosphate => 1-dodecanoyl-sn-glycerol 3-phosphate + Dodecanoate (n-C12:0) + H+  (periplasm)
   Genes: WP_076000035.1

95. Lysophospholipase L1 (2-acylglycerophosphotidate, n-C12:0) (periplasm), EC 3.1.1.5
   1-dodecanoyl-sn-glycerol 3-phosphate + H2O => Dodecanoate (n-C12:0) + Glycerol 3-phosphate + H+  (periplasm)
   Genes: WP_076001111.1

96. Phospholipase A1 (phosphatidylglycerol, n-C12:0) (periplasm)
   H2O + Phosphatidylglycerol (didodecanoyl, n-C12:0) => 2-Acyl-sn-glycero-3-phosphoglycerol (n-C12:0) + Dodecanoate (n-C12:0) + H+  (periplasm)
   Genes: WP_076000035.1

97. Phospholipase A2 (phosphatidylglycerol, n-C12:0) (periplasm)
   H2O + Phosphatidylglycerol (didodecanoyl, n-C12:0) => 1-Acyl-sn-glycero-3-phosphoglycerol (n-C12:0) + Dodecanoate (n-C12:0) + H+  (periplasm)
   Genes: WP_076000035.1

98. Lysophospholipase L1 (2-acylglycerophosphoglycerol, n-C12:0) (periplasm)
   1-Acyl-sn-glycero-3-phosphoglycerol (n-C12:0) + H2O => Dodecanoate (n-C12:0) + Glycerophosphoglycerol + H+  (periplasm)
   Genes: WP_076001111.1

99. Glycerophosphodiester phosphodiesterase (Glycerophosphoglycerol), EC 3.1.4.46
   Glycerophosphoglycerol + H2O => Glycerol + Glycerol 3-phosphate + H+  (periplasm)
   Genes: WP_075999928.1

100. Cardiolipin synthase (periplasmic, n-C14:0)
   2 Phosphatidylglycerol (ditetradecanoyl, n-C14:0) <=> Cardiolipin (tetratetradecanoyl, n-C14:0) + Glycerol  (periplasm)
   Genes: WP_084179742.1

101. Cardiolipin hydrolase (periplasm, n-C14:0)
   Cardiolipin (tetratetradecanoyl, n-C14:0) + H2O => H+ + 1,2-ditetradecanoyl-sn-glycerol 3-phosphate + Phosphatidylglycerol (ditetradecanoyl, n-C14:0)  (periplasm)

102. Phospholipase A2 (phosphatidate, n-C14:0) (periplasm), EC 3.1.1.4
   H2O + 1,2-ditetradecanoyl-sn-glycerol 3-phosphate => 1-tetradecanoyl-sn-glycerol 3-phosphate + H+ + Tetradecanoate (n-C14:0)  (periplasm)
   Genes: WP_076000035.1

103. Lysophospholipase L1 (2-acylglycerophosphotidate, n-C14:0) (periplasm), EC 3.1.1.5
   1-tetradecanoyl-sn-glycerol 3-phosphate + H2O => Glycerol 3-phosphate + H+ + Tetradecanoate (n-C14:0)  (periplasm)
   Genes: WP_076001111.1

104. Phospholipase A1 (phosphatidylglycerol, n-C14:0) (periplasm)
   H2O + Phosphatidylglycerol (ditetradecanoyl, n-C14:0) => 2-Acyl-sn-glycero-3-phosphoglycerol (n-C14:0) + H+ + Tetradecanoate (n-C14:0)  (periplasm)
   Genes: WP_076000035.1

105. Phospholipase A2 (phosphatidylglycerol, n-C14:0) (periplasm)
   H2O + Phosphatidylglycerol (ditetradecanoyl, n-C14:0) => 1-Acyl-sn-glycero-3-phosphoglycerol (n-C14:0) + H+ + Tetradecanoate (n-C14:0)  (periplasm)
   Genes: WP_076000035.1

106. Lysophospholipase L1 (2-acylglycerophosphoglycerol, n-C14:0) (periplasm)
   1-Acyl-sn-glycero-3-phosphoglycerol (n-C14:0) + H2O => Glycerophosphoglycerol + H+ + Tetradecanoate (n-C14:0)  (periplasm)
   Genes: WP_076001111.1

107. Cardiolipin synthase (periplasmic, n-C14:1)
   2 Phosphatidylglycerol (ditetradec-7-enoyl, n-C14:1) <=> Cardiolipin (tetratetradec-7-enoyl, n-C14:1) + Glycerol  (periplasm)
   Genes: WP_084179742.1

108. Cardiolipin hydrolase (periplasm, n-C14:1)
   Cardiolipin (tetratetradec-7-enoyl, n-C14:1) + H2O => H+ + 1,2-ditetradec-7-enoyl-sn-glycerol 3-phosphate + Phosphatidylglycerol (ditetradec-7-enoyl, n-C14:1)  (periplasm)

109. Phospholipase A2 (phosphatidate, n-C14:1) (periplasm), EC 3.1.1.4
   H2O + 1,2-ditetradec-7-enoyl-sn-glycerol 3-phosphate => 1-tetradec-7-enoyl-sn-glycerol 3-phosphate + H+ + Tetradecenoate (n-C14:1)  (periplasm)
   Genes: WP_076000035.1

110. Lysophospholipase L1 (2-acylglycerophosphotidate, n-C14:1) (periplasm), EC 3.1.1.5
   1-tetradec-7-enoyl-sn-glycerol 3-phosphate + H2O => Glycerol 3-phosphate + H+ + Tetradecenoate (n-C14:1)  (periplasm)
   Genes: WP_076001111.1

111. Phospholipase A1 (phosphatidylglycerol, n-C14:1) (periplasm)
   H2O + Phosphatidylglycerol (ditetradec-7-enoyl, n-C14:1) => 2-Acyl-sn-glycero-3-phosphoglycerol (n-C14:1) + H+ + Tetradecenoate (n-C14:1)  (periplasm)
   Genes: WP_076000035.1

112. Phospholipase A2 (phosphatidylglycerol, n-C14:1) (periplasm)
   H2O + Phosphatidylglycerol (ditetradec-7-enoyl, n-C14:1) => 1-Acyl-sn-glycero-3-phosphoglycerol (n-C14:1) + H+ + Tetradecenoate (n-C14:1)  (periplasm)
   Genes: WP_076000035.1

113. Lysophospholipase L1 (2-acylglycerophosphoglycerol, n-C14:1) (periplasm)
   1-Acyl-sn-glycero-3-phosphoglycerol (n-C14:1) + H2O => Glycerophosphoglycerol + H+ + Tetradecenoate (n-C14:1)  (periplasm)
   Genes: WP_076001111.1

114. Cardiolipin synthase (periplasmic, n-C16:0)
   2 Phosphatidylglycerol (dihexadecanoyl, n-C16:0) <=> Cardiolipin (tetrahexadecanoyl, n-C16:0) + Glycerol  (periplasm)
   Genes: WP_084179633.1 or WP_084179742.1

115. Cardiolipin hydrolase (periplasm, n-C16:0)
   Cardiolipin (tetrahexadecanoyl, n-C16:0) + H2O => H+ + 1,2-dihexadecanoyl-sn-glycerol 3-phosphate + Phosphatidylglycerol (dihexadecanoyl, n-C16:0)  (periplasm)

116. Phospholipase A2 (phosphatidate, n-C16:0) (periplasm), EC 3.1.1.4
   H2O + 1,2-dihexadecanoyl-sn-glycerol 3-phosphate => 1-hexadecanoyl-sn-glycerol 3-phosphate + H+ + Hexadecanoate (n-C16:0)  (periplasm)
   Genes: WP_076000035.1

117. Lysophospholipase L1 (2-acylglycerophosphotidate, n-C16:0) (periplasm), EC 3.1.1.5
   1-hexadecanoyl-sn-glycerol 3-phosphate + H2O => Glycerol 3-phosphate + H+ + Hexadecanoate (n-C16:0)  (periplasm)
   Genes: WP_076001111.1

118. Phospholipase A1 (phosphatidylglycerol, n-C16:0) (periplasm)
   H2O + Phosphatidylglycerol (dihexadecanoyl, n-C16:0) => 2-Acyl-sn-glycero-3-phosphoglycerol (n-C16:0) + H+ + Hexadecanoate (n-C16:0)  (periplasm)
   Genes: WP_076000035.1

119. Phospholipase A2 (phosphatidylglycerol, n-C16:0) (periplasm)
   H2O + Phosphatidylglycerol (dihexadecanoyl, n-C16:0) => 1-Acyl-sn-glycero-3-phosphoglycerol (n-C16:0) + H+ + Hexadecanoate (n-C16:0)  (periplasm)
   Genes: WP_076000035.1

120. Lysophospholipase L1 (2-acylglycerophosphoglycerol, n-C16:0) (periplasm)
   1-Acyl-sn-glycero-3-phosphoglycerol (n-C16:0) + H2O => Glycerophosphoglycerol + H+ + Hexadecanoate (n-C16:0)  (periplasm)
   Genes: WP_076001111.1

121. Cardiolipin synthase (periplasmic, n-C16:1)
   2 Phosphatidylglycerol (dihexadec-9-enoyl, n-C16:1) <=> Cardiolipin (tetrahexadec-9-enoyl, n-C16:1) + Glycerol  (periplasm)
   Genes: WP_084179633.1 or WP_084179742.1

122. Cardiolipin hydrolase (periplasm, n-C16:1)
   Cardiolipin (tetrahexadec-9-enoyl, n-C16:1) + H2O => H+ + 1,2-dihexadec-9-enoyl-sn-glycerol 3-phosphate + Phosphatidylglycerol (dihexadec-9-enoyl, n-C16:1)  (periplasm)

123. Phospholipase A2 (phosphatidate, n-C16:1) (periplasm)
   H2O + 1,2-dihexadec-9-enoyl-sn-glycerol 3-phosphate => 1-hexadec-9-enoyl-sn-glycerol 3-phosphate + H+ + Hexadecenoate (n-C16:1)  (periplasm)
   Genes: WP_076000035.1

124. Lysophospholipase L1 (2-acylglycerophosphotidate, n-C16:1) (periplasm)
   1-hexadec-9-enoyl-sn-glycerol 3-phosphate + H2O => Glycerol 3-phosphate + H+ + Hexadecenoate (n-C16:1)  (periplasm)
   Genes: WP_076001111.1

125. Phospholipase A1 (phosphatidylglycerol, n-C16:1) (periplasm)
   H2O + Phosphatidylglycerol (dihexadec-9-enoyl, n-C16:1) => 2-Acyl-sn-glycero-3-phosphoglycerol (n-C16:1) + H+ + Hexadecenoate (n-C16:1)  (periplasm)
   Genes: WP_076000035.1

126. Phospholipase A2 (phosphatidylglycerol, n-C16:1) (periplasm)
   H2O + Phosphatidylglycerol (dihexadec-9-enoyl, n-C16:1) => 1-Acyl-sn-glycero-3-phosphoglycerol (n-C16:1) + H+ + Hexadecenoate (n-C16:1)  (periplasm)
   Genes: WP_076000035.1

127. Lysophospholipase L1 (2-acylglycerophosphoglycerol, n-C16:1) (periplasm)
   1-Acyl-sn-glycero-3-phosphoglycerol (n-C16:1) + H2O => Glycerophosphoglycerol + H+ + Hexadecenoate (n-C16:1)  (periplasm)
   Genes: WP_076001111.1

128. Cardiolipin synthase (periplasmic, n-C18:0)
   2 Phosphatidylglycerol (dioctadecanoyl, n-C18:0) <=> Cardiolipin (tetraoctadecanoyl, n-C18:0) + Glycerol  (periplasm)
   Genes: WP_084179633.1 or WP_084179742.1

129. Cardiolipin hydrolase (periplasm, n-C18:0)
   Cardiolipin (tetraoctadecanoyl, n-C18:0) + H2O => H+ + 1,2-dioctadecanoyl-sn-glycerol 3-phosphate + Phosphatidylglycerol (dioctadecanoyl, n-C18:0)  (periplasm)

130. Phospholipase A2 (phosphatidate, n-C18:0) (periplasm), EC 3.1.1.4
   H2O + 1,2-dioctadecanoyl-sn-glycerol 3-phosphate => 1-octadecanoyl-sn-glycerol 3-phosphate + H+ + Octadecanoate (n-C18:0)  (periplasm)
   Genes: WP_076000035.1

131. Lysophospholipase L1 (2-acylglycerophosphotidate, n-C18:0) (periplasm), EC 3.1.1.5
   1-octadecanoyl-sn-glycerol 3-phosphate + H2O => Glycerol 3-phosphate + H+ + Octadecanoate (n-C18:0)  (periplasm)
   Genes: WP_076001111.1

132. Phospholipase A1 (phosphatidylglycerol, n-C18:0) (periplasm)
   H2O + Phosphatidylglycerol (dioctadecanoyl, n-C18:0) => 2-Acyl-sn-glycero-3-phosphoglycerol (n-C18:0) + H+ + Octadecanoate (n-C18:0)  (periplasm)
   Genes: WP_076000035.1

133. Phospholipase A2 (phosphatidylglycerol, n-C18:0) (periplasm)
   H2O + Phosphatidylglycerol (dioctadecanoyl, n-C18:0) => 1-Acyl-sn-glycero-3-phosphoglycerol (n-C18:0) + H+ + Octadecanoate (n-C18:0)  (periplasm)
   Genes: WP_076000035.1

134. Lysophospholipase L1 (2-acylglycerophosphoglycerol, n-C18:0) (periplasm)
   1-Acyl-sn-glycero-3-phosphoglycerol (n-C18:0) + H2O => Glycerophosphoglycerol + H+ + Octadecanoate (n-C18:0)  (periplasm)
   Genes: WP_076001111.1

135. Cardiolipin synthase (periplasmic, n-C18:1)
   2 Phosphatidylglycerol (dioctadec-11-enoyl, n-C18:1) <=> Cardiolipin (tetraoctadec-11-enoyl, n-C18:1) + Glycerol  (periplasm)
   Genes: WP_084179633.1 or WP_084179742.1

136. Cardiolipin hydrolase (periplasm, n-C18:1)
   Cardiolipin (tetraoctadec-11-enoyl, n-C18:1) + H2O => H+ + 1,2-dioctadec-11-enoyl-sn-glycerol 3-phosphate + Phosphatidylglycerol (dioctadec-11-enoyl, n-C18:1)  (periplasm)

137. Phospholipase A2 (phosphatidate, n-C18:1) (periplasm)
   H2O + 1,2-dioctadec-11-enoyl-sn-glycerol 3-phosphate => 1-octadec-11-enoyl-sn-glycerol 3-phosphate + H+ + Octadecenoate (n-C18:1)  (periplasm)
   Genes: WP_076000035.1

138. Lysophospholipase L1 (2-acylglycerophosphotidate, n-C18:1) (periplasm)
   1-octadec-11-enoyl-sn-glycerol 3-phosphate + H2O => Glycerol 3-phosphate + H+ + Octadecenoate (n-C18:1)  (periplasm)
   Genes: WP_076001111.1

139. Phospholipase A1 (phosphatidylglycerol, n-C18:1) (periplasm)
   H2O + Phosphatidylglycerol (dioctadec-11-enoyl, n-C18:1) => 2-Acyl-sn-glycero-3-phosphoglycerol (n-C18:1) + H+ + Octadecenoate (n-C18:1)  (periplasm)
   Genes: WP_076000035.1

140. Phospholipase A2 (phosphatidylglycerol, n-C18:1) (periplasm)
   H2O + Phosphatidylglycerol (dioctadec-11-enoyl, n-C18:1) => 1-Acyl-sn-glycero-3-phosphoglycerol (n-C18:1) + H+ + Octadecenoate (n-C18:1)  (periplasm)
   Genes: WP_076000035.1

141. Lysophospholipase L1 (2-acylglycerophosphoglycerol, n-C18:1) (periplasm)
   1-Acyl-sn-glycero-3-phosphoglycerol (n-C18:1) + H2O => Glycerophosphoglycerol + H+ + Octadecenoate (n-C18:1)  (periplasm)
   Genes: WP_076001111.1

142. Phosphatidylglycerol phosphate phosphatase (periplasm, n-C14:0)
   H2O + Phosphatidylglycerophosphate (ditetradecanoyl, n-C14:0) => Phosphatidylglycerol (ditetradecanoyl, n-C14:0) + Phosphate  (periplasm)
   Genes: WP_075999121.1

143. Phosphatidylglycerol phosphate phosphatase (periplasm, n-C14:1)
   H2O + Phosphatidylglycerophosphate (ditetradec-7-enoyl, n-C14:1) => Phosphatidylglycerol (ditetradec-7-enoyl, n-C14:1) + Phosphate  (periplasm)
   Genes: WP_075999121.1

144. Phosphatidylglycerol phosphate phosphatase (periplasm, n-C16:0), EC 3.1.3.27
   H2O + Phosphatidylglycerophosphate (dihexadecanoyl, n-C16:0) => Phosphatidylglycerol (dihexadecanoyl, n-C16:0) + Phosphate  (periplasm)
   Genes: WP_075999121.1

145. Phosphatidylglycerol phosphate phosphatase (periplasm, n-C16:1), EC 3.1.3.27
   H2O + Phosphatidylglycerophosphate (dihexadec-9-enoyl, n-C16:1) => Phosphatidylglycerol (dihexadec-9-enoyl, n-C16:1) + Phosphate  (periplasm)
   Genes: WP_075999121.1

146. Phosphatidylglycerol phosphate phosphatase (periplasm, n-C18:0), EC 3.1.3.27
   H2O + Phosphatidylglycerophosphate (dioctadecanoyl, n-C18:0) => Phosphatidylglycerol (dioctadecanoyl, n-C18:0) + Phosphate  (periplasm)
   Genes: WP_075999121.1

147. Phosphatidylglycerol phosphate phosphatase (periplasm, n-C18:1), EC 3.1.3.27
   H2O + Phosphatidylglycerophosphate (dioctadec-11-enoyl, n-C18:1) => Phosphatidylglycerol (dioctadec-11-enoyl, n-C18:1) + Phosphate  (periplasm)
   Genes: WP_075999121.1

148. Phospholipase A1 (phosphatidylethanolamine, n-C12:0) (periplasm)
   H2O + Phosphatidylethanolamine (didodecanoyl, n-C12:0) => 2-Acyl-sn-glycero-3-phosphoethanolamine (n-C12:0) + Dodecanoate (n-C12:0) + H+  (periplasm)
   Genes: WP_076000035.1

149. Phospholipase A1 (phosphatidylethanolamine, n-C14:0) (periplasm)
   H2O + Phosphatidylethanolamine (ditetradecanoyl, n-C14:0) => 2-Acyl-sn-glycero-3-phosphoethanolamine (n-C14:0) + H+ + Tetradecanoate (n-C14:0)  (periplasm)
   Genes: WP_076000035.1

150. Phospholipase A1 (phosphatidylethanolamine, n-C14:1) (periplasm)
   H2O + Phosphatidylethanolamine (ditetradec-7-enoyl, n-C14:1) => 2-Acyl-sn-glycero-3-phosphoethanolamine (n-C14:1) + H+ + Tetradecenoate (n-C14:1)  (periplasm)
   Genes: WP_076000035.1

151. Phospholipase A1 (phosphatidylethanolamine, n-C16:0) (periplasm), EC 3.1.1.32
   H2O + Phosphatidylethanolamine (dihexadecanoyl, n-C16:0) => 2-Acyl-sn-glycero-3-phosphoethanolamine (n-C16:0) + H+ + Hexadecanoate (n-C16:0)  (periplasm)
   Genes: WP_076000035.1

152. Phospholipase A1 (phosphatidylethanolamine, n-C16:1) (periplasm)
   H2O + Phosphatidylethanolamine (dihexadec-9enoyl, n-C16:1) => 2-Acyl-sn-glycero-3-phosphoethanolamine (n-C16:1) + H+ + Hexadecenoate (n-C16:1)  (periplasm)
   Genes: WP_076000035.1

153. Phospholipase A1 (phosphatidylethanolamine, n-C18:0) (periplasm), EC 3.1.1.32
   H2O + Phosphatidylethanolamine (dioctadecanoyl, n-C18:0) => 2-Acyl-sn-glycero-3-phosphoethanolamine (n-C18:0) + H+ + Octadecanoate (n-C18:0)  (periplasm)
   Genes: WP_076000035.1

154. Phospholipase A1 (phosphatidylethanolamine, n-C18:1) (periplasm)
   H2O + Phosphatidylethanolamine (dioctadec-11-enoyl, n-C18:1) => 2-Acyl-sn-glycero-3-phosphoethanolamine (n-C18:1) + H+ + Octadecenoate (n-C18:1)  (periplasm)
   Genes: WP_076000035.1

155. Phospholipase A2 (phosphatidylethanolamine, n-C12:0) (periplasm)
   H2O + Phosphatidylethanolamine (didodecanoyl, n-C12:0) => 1-Acyl-sn-glycero-3-phosphoethanolamine (n-C12:0) + Dodecanoate (n-C12:0) + H+  (periplasm)
   Genes: WP_076000035.1

156. Lysophospholipase L1 (2-acylglycerophosphoethanolamine, n-C12:0) (periplasm)
   1-Acyl-sn-glycero-3-phosphoethanolamine (n-C12:0) + H2O => Dodecanoate (n-C12:0) + Sn-Glycero-3-phosphoethanolamine + H+  (periplasm)
   Genes: WP_076001111.1

157. Glycerophosphodiester phosphodiesterase (Glycerophosphoethanolamine), EC 3.1.4.46
   Sn-Glycero-3-phosphoethanolamine + H2O => Ethanolamine + Glycerol 3-phosphate + H+  (periplasm)
   Genes: WP_075999928.1

158. Phospholipase A2 (phosphatidylethanolamine, n-C14:0) (periplasm)
   H2O + Phosphatidylethanolamine (ditetradecanoyl, n-C14:0) => 1-Acyl-sn-glycero-3-phosphoethanolamine (n-C14:0) + H+ + Tetradecanoate (n-C14:0)  (periplasm)
   Genes: WP_076000035.1

159. Lysophospholipase L1 (2-acylglycerophosphoethanolamine, n-C14:0) (periplasm)
   1-Acyl-sn-glycero-3-phosphoethanolamine (n-C14:0) + H2O => Sn-Glycero-3-phosphoethanolamine + H+ + Tetradecanoate (n-C14:0)  (periplasm)
   Genes: WP_076001111.1

160. Phospholipase A2 (phosphatidylethanolamine, n-C14:1) (periplasm)
   H2O + Phosphatidylethanolamine (ditetradec-7-enoyl, n-C14:1) => 1-Acyl-sn-glycero-3-phosphoethanolamine (n-C14:1) + H+ + Tetradecenoate (n-C14:1)  (periplasm)
   Genes: WP_076000035.1

161. Lysophospholipase L1 (2-acylglycerophosphoethanolamine, n-C14:1) (periplasm)
   1-Acyl-sn-glycero-3-phosphoethanolamine (n-C14:1) + H2O => Sn-Glycero-3-phosphoethanolamine + H+ + Tetradecenoate (n-C14:1)  (periplasm)
   Genes: WP_076001111.1

162. Phospholipase A2 (phosphatidylethanolamine, n-C16:0) (periplasm)
   H2O + Phosphatidylethanolamine (dihexadecanoyl, n-C16:0) => 1-Acyl-sn-glycero-3-phosphoethanolamine (n-C16:0) + H+ + Hexadecanoate (n-C16:0)  (periplasm)
   Genes: WP_076000035.1

163. Lysophospholipase L1 (2-acylglycerophosphoethanolamine, n-C16:0) (periplasm)
   1-Acyl-sn-glycero-3-phosphoethanolamine (n-C16:0) + H2O => Sn-Glycero-3-phosphoethanolamine + H+ + Hexadecanoate (n-C16:0)  (periplasm)
   Genes: WP_076001111.1

164. Phospholipase A2 (phosphatidylethanolamine, n-C16:1) (periplasm)
   H2O + Phosphatidylethanolamine (dihexadec-9enoyl, n-C16:1) => 1-Acyl-sn-glycero-3-phosphoethanolamine (n-C16:1) + H+ + Hexadecenoate (n-C16:1)  (periplasm)
   Genes: WP_076000035.1

165. Lysophospholipase L1 (2-acylglycerophosphoethanolamine, n-C16:1) (periplasm)
   1-Acyl-sn-glycero-3-phosphoethanolamine (n-C16:1) + H2O => Sn-Glycero-3-phosphoethanolamine + H+ + Hexadecenoate (n-C16:1)  (periplasm)
   Genes: WP_076001111.1

166. Phospholipase A2 (phosphatidylethanolamine, n-C18:0) (periplasm)
   H2O + Phosphatidylethanolamine (dioctadecanoyl, n-C18:0) => 1-Acyl-sn-glycero-3-phosphoethanolamine (n-C18:0) + H+ + Octadecanoate (n-C18:0)  (periplasm)
   Genes: WP_076000035.1

167. Lysophospholipase L1 (2-acylglycerophosphoethanolamine, n-C18:0) (periplasm)
   1-Acyl-sn-glycero-3-phosphoethanolamine (n-C18:0) + H2O => Sn-Glycero-3-phosphoethanolamine + H+ + Octadecanoate (n-C18:0)  (periplasm)
   Genes: WP_076001111.1

168. Phospholipase A2 (phosphatidylethanolamine, n-C18:1) (periplasm)
   H2O + Phosphatidylethanolamine (dioctadec-11-enoyl, n-C18:1) => 1-Acyl-sn-glycero-3-phosphoethanolamine (n-C18:1) + H+ + Octadecenoate (n-C18:1)  (periplasm)
   Genes: WP_076000035.1

169. Lysophospholipase L1 (2-acylglycerophosphoethanolamine, n-C18:1) (periplasm)
   1-Acyl-sn-glycero-3-phosphoethanolamine (n-C18:1) + H2O => Sn-Glycero-3-phosphoethanolamine + H+ + Octadecenoate (n-C18:1)  (periplasm)
   Genes: WP_076001111.1

Subsystem: Glycerophospholipid metabolism